Nucleotide excision repair - Rhodococcus qingshengii
KEGG pathway rqi03420
Organism: Rhodococcus qingshengii (Prokaryotes > Bacteria > Actinomycetota > Rhodococcus)
Derived from the reference map by orthology, which does not show that the pathway is active here.
Class: Genetic Information Processing > Replication and repair

Genes
- mfd (C1M55_21650): transcription-repair coupling factor [K03723; EC 5.6.2.4]
- C1M55_16485: excinuclease ABC subunit UvrA [K03701]
- C1M55_16525: excinuclease ABC subunit UvrB [K03702]
- C1M55_15075: excinuclease ABC subunit UvrC [K03703]
- C1M55_11280: ATP-dependent helicase [K03657; EC 5.6.2.4]
- C1M55_11305: ATP-dependent DNA helicase UvrD2 [K03657; EC 5.6.2.4]
- pcrA (C1M55_22325): DNA helicase PcrA [K03657; EC 5.6.2.4]
- C1M55_16595: DNA polymerase I [K02335; EC 2.7.7.7]
- C1M55_12420: NAD-dependent DNA ligase LigA [K01972; EC 6.5.1.2]
- C1M55_23385: helicase [K10843; EC 5.6.2.4]
